Organism: Plasmodium falciparum

Inferred computationally, by protein orthology, from the curated human pathway; names of forms and residue numbers follow that pathway's proteins.

Steps:

Reaction 1: AAC1 imports a proton
Inputs: H+ [mitochondrial intermembrane space]
Outputs: H+ [mitochondrial matrix]
Enzyme or catalyst: Homologues of SLC25A6 [mitochondrial inner membrane], proton transmembrane transporter activity
Activators (+): LCFA(-) [mitochondrial inner membrane]
Inhibitors (-): ADP [cytosol]
Where:
  Homologues of SLC25A6 = any of SLC25A6 (PF3D7_0730900), SLC25A5 (PF3D7_1037300)
  LCFA(-) = long-chain fatty acid anion
Evidence (PubMed): 31341297, 37449547, 34758268, 37762012

Participating genes (2): PF3D7_0730900, PF3D7_1037300

Name of the pathway: Mitochondrial Uncoupling
Reactome R-PFA-166187; GO: adaptive thermogenesis (GO:1990845)

Parent pathway: Aerobic respiration and respiratory electron transport

Evidence (PubMed): 16005426, 14715917, 15738989, 15886331, 14603310, 15111103, 21068725, 27374330, 19076430, 22524567, 16098826, 16604074, 34758268